MapMan bin: Amino acid metabolism > biosynthesis > glutamate family > glutamate-derived amino acids > gamma-aminobutyrate (GABA)
Species: Punica granatum
Database: MapMan bin assignment (PLAZA 5.0)
Identifier: 4.1.1.1.3
Parent bin: Amino acid metabolism > biosynthesis > glutamate family > glutamate-derived amino acids
Child terms with annotated genes: Amino acid metabolism > biosynthesis > glutamate family > glutamate-derived amino acids > gamma-aminobutyrate (GABA) > glutamate decarboxylase (3)

Amino acid metabolism > biosynthesis > glutamate family > glutamate-derived amino acids > gamma-aminobutyrate (GABA) > glutamate decarboxylase (3):
- PGR042G1264
- PGR083G0348
- PGR102G1206
